XMP biosynthesis via de novo pathway in Methanospirillum purgamenti

Class: Purine metabolism. Proteins placed by automatic annotation (unreviewed entries).

Sub-pathway: XMP from IMP
Step 1 of 1: IMP dehydrogenase (EC 1.1.1.205). Genes: guaB (KHC33_03455, A0A8E7EHQ2)
  IMP + NAD(+) + H2O = XMP + NADH + H(+) [RHEA:11708]
